Pathway: Glycolysis / Gluconeogenesis - Clostridium saccharoperbutylacetonicum
KEGG pathway csr00010
Organism: Clostridium saccharoperbutylacetonicum (Prokaryotes > Bacteria > Clostridia > Clostridium)
The steps and any description are KEGG's general ones. This genome's genes are matched to them by orthology.
Class: Metabolism > Carbohydrate metabolism

Glycolysis is the process of converting glucose into pyruvate and generating small amounts of ATP (energy) and NADH (reducing power). It is a central pathway that produces important precursor metabolites: six-carbon compounds of glucose-6P and fructose-6P and three-carbon compounds of glycerone-P, glyceraldehyde-3P, glycerate-3P, phosphoenolpyruvate, and pyruvate. Acetyl-CoA, another important precursor metabolite, is produced by oxidative decarboxylation of pyruvate. When the enzyme genes of this pathway are examined in completely sequenced genomes, the reaction steps of three-carbon compounds from glycerone-P to pyruvate form a conserved core module, which is found in almost all organisms and which sometimes contains operon structures in bacterial genomes. Gluconeogenesis is a synthesis pathway of glucose from noncarbohydrate precursors. It is essentially a reversal of glycolysis with minor variations of alternative paths.

Glycolysis (Embden-Meyerhof pathway), glucose => pyruvate (module M00001, complete in this genome)
1) alpha-D-Glucose => alpha-D-Glucose 6-phosphate. ATP + alpha-D-Glucose <=> ADP + alpha-D-Glucose 6-phosphate (R01786, EC 2.7.1.2). Catalysed by glucokinase: glcK1 (Cspa_c40960), glcK2 (Cspa_c43050), glcK3 (Cspa_c52690), glcK4 (Cspa_c55570).
2) alpha-D-Glucose 6-phosphate <=> D-Fructose 6-phosphate (R13199, EC 5.3.1.9). Catalysed by glucose-6-phosphate isomerase: pgi (Cspa_c04520).
3) D-Fructose 6-phosphate => D-Fructose 1,6-bisphosphate. ATP + D-Fructose 6-phosphate <=> ADP + D-Fructose 1,6-bisphosphate (R00756, EC 2.7.1.11). Catalysed by 6-phosphofructokinase 1: pfkA2 (Cspa_c55060); ATP-dependent phosphofructokinase / diphosphate-dependent phosphofructokinase: pfkA1 (Cspa_c10840), pfp (Cspa_c51240).
4) D-Fructose 1,6-bisphosphate <=> Glycerone phosphate + D-Glyceraldehyde 3-phosphate (R01068, EC 4.1.2.13). Catalysed by fructose-bisphosphate aldolase, class II: fba1 (Cspa_c33140), fba2 (Cspa_c39950), iolJ (Cspa_c39960).
5) Glycerone phosphate <=> D-Glyceraldehyde 3-phosphate. D-Glyceraldehyde 3-phosphate <=> Glycerone phosphate (R01015, EC 5.3.1.1). Catalysed by triosephosphate isomerase (TIM): tpiA (Cspa_c51100).
6) D-Glyceraldehyde 3-phosphate <=> 3-Phospho-D-glyceroyl phosphate. D-Glyceraldehyde 3-phosphate + Orthophosphate + NAD+ <=> 3-Phospho-D-glyceroyl phosphate + NADH + H+ (R01061, EC 1.2.1.12). Catalysed by glyceraldehyde 3-phosphate dehydrogenase (phosphorylating): gap (Cspa_c51120).
7) 3-Phospho-D-glyceroyl phosphate <=> 3-Phospho-D-glycerate. ATP + 3-Phospho-D-glycerate <=> ADP + 3-Phospho-D-glyceroyl phosphate (R01512, EC 2.7.2.3). Catalysed by phosphoglycerate kinase: pgk (Cspa_c51110).
8) 3-Phospho-D-glycerate <=> 2-Phospho-D-glycerate. 2-Phospho-D-glycerate <=> 3-Phospho-D-glycerate (R01518, EC 5.4.2.11, 5.4.2.12). Catalysed by 2,3-bisphosphoglycerate-dependent phosphoglycerate mutase: gpmA2 (Cspa_c42660); 2,3-bisphosphoglycerate-independent phosphoglycerate mutase: gpmI (Cspa_c51090).
9) 2-Phospho-D-glycerate <=> Phosphoenolpyruvate. 2-Phospho-D-glycerate <=> Phosphoenolpyruvate + H2O (R00658, EC 4.2.1.11). Catalysed by enolase 1/2/3: eno1 (Cspa_c43930), eno2 (Cspa_c51060).
10) Phosphoenolpyruvate => Pyruvate. ATP + Pyruvate <=> ADP + Phosphoenolpyruvate (R00200, EC 2.7.1.40). Catalysed by pyruvate kinase: pyk1 (Cspa_c43970), pykF (Cspa_c52440), pyk2 (Cspa_c55050).

Gluconeogenesis, oxaloacetate => fructose-6P (module M00003, complete in this genome)
1) Oxaloacetate => Phosphoenolpyruvate. ATP + Oxaloacetate <=> ADP + Phosphoenolpyruvate + CO2 (R00341, EC 4.1.1.49). Catalysed by phosphoenolpyruvate carboxykinase (ATP): pckA1 (Cspa_c37340), pckA2 (Cspa_c44250).
2) Phosphoenolpyruvate <=> 2-Phospho-D-glycerate. Reaction R00658 (eno1, eno2), as in step 9 of module M00001.
3) 2-Phospho-D-glycerate <=> 3-Phospho-D-glycerate. Reaction R01518 (gpmA2, gpmI), as in step 8 of module M00001.
4) 3-Phospho-D-glycerate <=> 3-Phospho-D-glyceroyl phosphate. Reaction R01512 (pgk), as in step 7 of module M00001.
5) 3-Phospho-D-glyceroyl phosphate <=> D-Glyceraldehyde 3-phosphate. Reaction R01061 (gap), as in step 6 of module M00001.
6) D-Glyceraldehyde 3-phosphate <=> Glycerone phosphate. Reaction R01015 (tpiA), as in step 5 of module M00001.
7) Glycerone phosphate + D-Glyceraldehyde 3-phosphate <=> D-Fructose 1,6-bisphosphate. Reaction R01068 (fba1, fba2, iolJ), as in step 4 of module M00001.
8) D-Fructose 1,6-bisphosphate => D-Fructose 6-phosphate. D-Fructose 1,6-bisphosphate + H2O <=> D-Fructose 6-phosphate + Orthophosphate (R00762, EC 3.1.3.11). Catalysed by fructose-1,6-bisphosphatase III: fbp (Cspa_c24160).

Further reactions
* Pyruvate <=> Acetyl-CoA. 2 Reduced ferredoxin + Acetyl-CoA + CO2 + 2 H+ <=> 2 Oxidized ferredoxin + Pyruvate + CoA (R01196, EC 1.2.7.1, 1.2.7.11). Catalysed by 2-oxoglutarate/2-oxoacid ferredoxin oxidoreductase subunit alpha: korA (Cspa_c35070); 2-oxoglutarate/2-oxoacid ferredoxin oxidoreductase subunit beta: korB (Cspa_c35080); pyruvate-ferredoxin/flavodoxin oxidoreductase: nifJ1 (Cspa_c33280), nifJ2 (Cspa_c45990).
* alpha-D-Glucose <=> beta-D-Glucose (R01602, EC 5.1.3.3). Catalysed by aldose 1-epimerase: mro (Cspa_c47020).
* beta-D-Glucose => beta-D-Glucose 6-phosphate. ATP + beta-D-Glucose <=> ADP + beta-D-Glucose 6-phosphate (R01600, EC 2.7.1.2). Catalysed by glucokinase: glcK1, glcK2, glcK3, glcK4.
* alpha-D-Glucose 6-phosphate <=> beta-D-Glucose 6-phosphate (R02739, EC 5.3.1.9). Catalysed by glucose-6-phosphate isomerase: pgi.
* alpha-D-Glucose 6-phosphate <=> beta-D-Fructose 6-phosphate (R02740, EC 5.3.1.9). Catalysed by glucose-6-phosphate isomerase: pgi.
* D-Fructose 6-phosphate <=> D-Fructose 1,6-bisphosphate. Diphosphate + D-Fructose 6-phosphate <=> Orthophosphate + D-Fructose 1,6-bisphosphate (R00764, EC 2.7.1.90). Catalysed by ATP-dependent phosphofructokinase / diphosphate-dependent phosphofructokinase: pfkA1, pfp.
* D-Glyceraldehyde 3-phosphate => 3-Phospho-D-glycerate. D-Glyceraldehyde 3-phosphate + NADP+ + H2O <=> 3-Phospho-D-glycerate + NADPH + H+ (R01058, EC 1.2.1.9). Catalysed by glyceraldehyde-3-phosphate dehydrogenase (NADP+): gapN (Cspa_c32270).
* Pyruvate <=> Phosphoenolpyruvate. ATP + Pyruvate + Orthophosphate <=> AMP + Phosphoenolpyruvate + Diphosphate (R00206, EC 2.7.9.1). Catalysed by pyruvate, orthophosphate dikinase: ppdK (Cspa_c09370).
* Acetaldehyde <=> Acetate. Acetaldehyde + NAD+ + H2O <=> Acetate + NADH + H+ (R00710, EC 1.2.1.3). Catalysed by aldehyde dehydrogenase (NAD+): Cspa_c29520, Cspa_c49650.
* (S)-Lactate <=> Pyruvate. (S)-Lactate + NAD+ <=> Pyruvate + NADH + H+ (R00703, EC 1.1.1.27). Catalysed by L-lactate dehydrogenase: ldh1 (Cspa_c10970), ldh2 (Cspa_c35710), ldh3 (Cspa_c55730).
* Ethanol <=> Acetaldehyde. Ethanol + NAD+ <=> Acetaldehyde + NADH + H+ (R00754, EC 1.1.1.1). Catalysed by acetaldehyde dehydrogenase / alcohol dehydrogenase: adhE2 (Cspa_c37180).
* D-Glucose 1-phosphate => alpha-D-Glucose. D-Glucose 1-phosphate + H2O <=> alpha-D-Glucose + Orthophosphate (R00947, EC 3.1.3.10). Catalysed by glucose-1-phosphatase: Cspa_c22530.
* D-Glucose 1-phosphate <=> alpha-D-Glucose 6-phosphate (R00959, EC 5.4.2.2). Catalysed by phosphoglucomutase: pgcA (Cspa_c10680).
* D-Glucose => alpha-D-Glucose 6-phosphate. Protein N(pi)-phospho-L-histidine + D-Glucose <=> Protein histidine + alpha-D-Glucose 6-phosphate (R02738, EC 2.7.1.199). Catalysed by sugar PTS system EIIA component: ptsG (Cspa_c17540), Cspa_c42550, gamP (Cspa_c50610), Cspa_c56510; glucose PTS system EIICBA or EIICB component: glcB (Cspa_c47240).
* Salicin => Salicin 6-phosphate. Protein N(pi)-phospho-L-histidine + Salicin <=> Protein histidine + Salicin 6-phosphate (R04394, EC 2.7.1.-). Catalysed by sugar PTS system EIIA component: ptsG, Cspa_c42550, gamP, Cspa_c56510.
* Salicin 6-phosphate => beta-D-Glucose 6-phosphate. Salicin 6-phosphate + H2O <=> Salicyl alcohol + beta-D-Glucose 6-phosphate (R05134, EC 3.2.1.86). Catalysed by 6-phospho-beta-glucosidase: Cspa_c53740; 6-phospho-beta-glucosidase: abgA1 (Cspa_c05930), bglH1 (Cspa_c09550), bglC1 (Cspa_c09660), Cspa_c10510, bglA1 (Cspa_c14550), bglA2 (Cspa_c17480), Cspa_c17630, bglH2 (Cspa_c22330), bglC2 (Cspa_c23350), ascB (Cspa_c23840), abgA2 (Cspa_c29170), Cspa_c29860, abgA3 (Cspa_c38060), gmuD (Cspa_c43580), bglA4 (Cspa_c47730), bglH3 (Cspa_c49290), bglH4 (Cspa_c49570), Cspa_c52680, Cspa_c53720, Cspa_c54920.
* Arbutin => Arbutin 6-phosphate. Protein N(pi)-phospho-L-histidine + Arbutin <=> Protein histidine + Arbutin 6-phosphate (R05132, EC 2.7.1.-). Catalysed by sugar PTS system EIIA component: ptsG, Cspa_c42550, gamP, Cspa_c56510.
* Arbutin 6-phosphate => beta-D-Glucose 6-phosphate. Arbutin 6-phosphate + H2O <=> Hydroquinone + beta-D-Glucose 6-phosphate (R05133, EC 3.2.1.86). Catalysed by 6-phospho-beta-glucosidase: Cspa_c53740; 6-phospho-beta-glucosidase: abgA1, bglH1, bglC1, Cspa_c10510, bglA1, bglA2, Cspa_c17630, bglH2, bglC2, ascB, abgA2, Cspa_c29860, abgA3, gmuD, bglA4, bglH3, bglH4, Cspa_c52680, Cspa_c53720, Cspa_c54920.

Modules complete in this genome
* Glycolysis, core module involving three-carbon compounds (M00002)
* Gluconeogenesis, oxaloacetate => fructose-6P (M00003)
* Glycolysis (Embden-Meyerhof pathway), glucose => pyruvate (M00001)
* Pyruvate oxidation, pyruvate => acetyl-CoA (M00307)
